Osmoregulated periplasmic glucan (OPG) biosynthesis in Shewanella baltica OS155

Class: Glycan metabolism. Proteins placed by automatic annotation (unreviewed entries).

Other members. Genes: opgD (Sbal_0877, A3D0Y9), Sbal_2559 (A3D5N9)
